Fatty acid elongation in Pusillibacter faecalis
Subsystem of 2714358.3 (emmamglass/ProbioticsAndWomensHealth), a genome-scale metabolic model of Pusillibacter faecalis. It holds 12 reactions and 5 genes.
The model file names no subsystems; reactions are grouped by the subsystem or pathway that their identifiers have in BiGG, VMH, KEGG or MetaCyc, so a group may be only a fragment of its pathway.
Identifiers like ssil:SOLI23_13730 are KEGG genes, often of other species, which seem to stand in for this genome's matching genes.

1. Enoyl-Coa Hydratase (C8:0), EC 4.2.1.17, 4.2.1.74
   (S)-Hydroxyoctanoyl-CoA <-> (2E)-Octenoyl-CoA + H2O  (cytosol)
   Genes: ssil:SOLI23_13730 or paut:Pdca_29250

2. Enoyl-Coa Hydratase (C6:0), EC 4.2.1.-, 4.2.1.17, 4.2.1.74
   (S)-Hydroxyhexanoyl-CoA <-> H2O + (2E)-Hexenoyl-CoA  (cytosol)
   Genes: ssil:SOLI23_13730 or paut:Pdca_29250

3. Enoyl-Coa Hydratase (C14:0), EC 4.2.1.17, 4.2.1.74
   (S)-3-Hydroxytetradecanoyl-CoA <-> (2E)-Tetradecenoyl-CoA + H2O  (cytosol)
   Genes: ssil:SOLI23_13730 or paut:Pdca_29250

4. Enoyl-Coa Hydratase (C12:0), EC 4.2.1.17, 4.2.1.74
   (S)-3-Hydroxydodecanoyl-CoA <-> (2E)-Dodecenoyl-CoA + H2O  (cytosol)
   Genes: ssil:SOLI23_13730 or paut:Pdca_29250

5. Enoyl-Coa Hydratase (C10:0), EC 4.2.1.17, 4.2.1.74
   (S)-Hydroxydecanoyl-CoA <-> (2E)-Decenoyl-CoA + H2O  (cytosol)
   Genes: ssil:SOLI23_13730 or paut:Pdca_29250

6. Enoyl-Coa Hydratase (C16:0), EC 4.2.1.17, 4.2.1.74
   (S)-3-Hydroxyhexadecanoyl-CoA <-> (2E)-Hexadecenoyl-CoA + H2O  (cytosol)
   Genes: ssil:SOLI23_13730 or paut:Pdca_29250

7. 3-ketoacyl-CoA thiolase, EC 2.3.1.16
   3-Oxododecanoyl-CoA + CoA <-> Decanoyl-CoA + Acetyl-CoA  (cytosol)
   Genes: abut:Ami103574_04925

8. Acetyl-Coa C-Acyltransferase, Putative / 3-Ketoacyl-Coa Thiolase, Putative, EC 2.3.1.16, 2.3.1.9
   Acetyl-CoA + Butyryl-CoA <-> 3-Oxohexanoyl-CoA + CoA  (cytosol)
   Genes: fpla:A4U99_00290 or abut:Ami103574_04925 or cmiu:B1H56_13810

9. 3-ketoacyl-CoA thiolase, EC 2.3.1.155, 2.3.1.16
   3-Oxopalmitoyl-CoA + CoA <-> Myristoyl-CoA + Acetyl-CoA  (cytosol)
   Genes: abut:Ami103574_04925

10. Acetyl-Coa C-Acyltransferase, Putative / 3-Ketoacyl-Coa Thiolase, Putative, EC 2.3.1.16
   Acetyl-CoA + Hexanoyl-CoA <-> 3-Oxooctanoyl-CoA + CoA  (cytosol)
   Genes: abut:Ami103574_04925

11. 3-ketoacyl-CoA thiolase, EC 2.3.1.16
   3-Oxotetradecanoyl-CoA + CoA <-> Lauroyl-CoA + Acetyl-CoA  (cytosol)
   Genes: abut:Ami103574_04925

12. 3-ketoacyl-CoA thiolase, EC 2.3.1.16
   3-Oxodecanoyl-CoA + CoA <-> Octanoyl-CoA + Acetyl-CoA  (cytosol)
   Genes: abut:Ami103574_04925